Benzoate degradation - Rhodococcoides fascians D188
KEGG pathway rfa00362
Organism: Rhodococcoides fascians D188 (Prokaryotes > Bacteria > Actinomycetota > Rhodococcoides)
Projected from a reference pathway through KEGG orthologs, so not all of it need apply to this organism.
Class: Metabolism > Xenobiotics biodegradation and metabolism

## Catechol ortho-cleavage, catechol => 3-oxoadipate (module M00568, partly present)
1. Catechol => cis,cis-Muconate. Catechol + Oxygen <=> cis,cis-Muconate (R00817, EC 1.13.11.1). Catalysed by catechol 1,2-dioxygenase: clcA (A3L23_02195).
2. cis,cis-Muconate <=> (S)-5-Oxo-2,5-dihydrofuran-2-acetate. Reaction R06989. No gene is listed for this step.
3. (S)-5-Oxo-2,5-dihydrofuran-2-acetate <=> 2-Oxo-2,3-dihydrofuran-5-acetate (R06990, EC 5.3.3.4). Catalysed by muconolactone D-isomerase: catC (A3L23_02196).
4. 2-Oxo-2,3-dihydrofuran-5-acetate => 3-Oxoadipate. 2-Oxo-2,3-dihydrofuran-5-acetate + H2O <=> 3-Oxoadipate (R02991, EC 3.1.1.24). Catalysed by 3-oxoadipate enol-lactonase / 4-carboxymuconolactone decarboxylase: catD (A3L23_03718).

## Further reactions
* Cyclohexane-1-carboxylate => trans-4-Hydroxycyclohexanecarboxylate. Cyclohexane-1-carboxylate + 2 Reduced ferredoxin + Oxygen + 2 H+ <=> trans-4-Hydroxycyclohexanecarboxylate + 2 Oxidized ferredoxin + H2O (R13327, EC 1.14.15.40). Catalysed by 3-phenylpropionate/trans-cinnamate dioxygenase ferredoxin reductase component: thcD_1 (A3L23_01169), bedA (A3L23_01317), thcD_2 (A3L23_03552), camA (A3L23_05141); ferredoxin, 2Fe-2S: fdxE (A3L23_05143).
* Benzene-1,2,4-triol => 3-Hydroxy-cis,cis-muconate. Benzene-1,2,4-triol + Oxygen <=> 3-Hydroxy-cis,cis-muconate (R04061, EC 1.13.11.37). Catalysed by hydroxyquinol 1,2-dioxygenase: npcC (A3L23_03379).
* 2-Maleylacetate => 3-Oxoadipate. 3-Oxoadipate + NAD+ <=> 2-Maleylacetate + NADH + H+ (R02988, EC 1.3.1.32). Catalysed by maleylacetate reductase: tfdF (A3L23_03380).
* 3-Oxoadipyl-CoA => Succinyl-CoA + Acetyl-CoA. Succinyl-CoA + Acetyl-CoA <=> CoA + 3-Oxoadipyl-CoA (R00829, EC 2.3.1.16). Catalysed by acetyl-CoA acyltransferase: paaJ_2 (A3L23_04449).
* 2-Maleylacetate => 3-Oxoadipate. 3-Oxoadipate + NADP+ <=> 2-Maleylacetate + NADPH + H+ (R02989, EC 1.3.1.32). Catalysed by maleylacetate reductase: tfdF.
* 3,4-Dihydroxybenzoate => 3-Carboxy-cis,cis-muconate. 3,4-Dihydroxybenzoate + Oxygen <=> 3-Carboxy-cis,cis-muconate (R01631, EC 1.13.11.3). Catalysed by protocatechuate 3,4-dioxygenase, alpha subunit: pcaG (A3L23_03720); protocatechuate 3,4-dioxygenase, beta subunit: pcaH (A3L23_03721).
* 3-Carboxy-cis,cis-muconate => 2-Carboxy-2,5-dihydro-5-oxofuran-2-acetate. 2-Carboxy-2,5-dihydro-5-oxofuran-2-acetate <=> 3-Carboxy-cis,cis-muconate (R03307, EC 5.5.1.2). Catalysed by 3-carboxy-cis,cis-muconate cycloisomerase: pcaB (A3L23_03719).
* 2-Carboxy-2,5-dihydro-5-oxofuran-2-acetate <=> 2-Oxo-2,3-dihydrofuran-5-acetate. 2-Carboxy-2,5-dihydro-5-oxofuran-2-acetate <=> 2-Oxo-2,3-dihydrofuran-5-acetate + CO2 (R03470, EC 4.1.1.44). Catalysed by 3-oxoadipate enol-lactonase / 4-carboxymuconolactone decarboxylase: catD.
* 4-Hydroxybenzoate <=> 3,4-Dihydroxybenzoate. 4-Hydroxybenzoate + Oxygen + NADPH + H+ <=> 3,4-Dihydroxybenzoate + NADP+ + H2O (R01298, EC 1.14.13.2). Catalysed by p-hydroxybenzoate 3-monooxygenase: pobA (A3L23_02192).
* Pimeloyl-CoA => 6-Carboxyhex-2-enoyl-CoA. Pimeloyl-CoA + NAD+ <=> 6-Carboxyhex-2-enoyl-CoA + NADH + H+ (R05311, EC 1.3.1.62). Catalysed by pimeloyl-CoA dehydrogenase large subunit: acdA_7 (A3L23_03176); pimeloyl-CoA dehydrogenase small subunit: bcd_1 (A3L23_03177).
* 3-Hydroxypimeloyl-CoA => 3-Oxopimeloyl-CoA. 3-Hydroxypimeloyl-CoA + NAD+ <=> 3-Oxopimeloyl-CoA + NADH + H+ (R05305, EC 1.1.1.35). Catalysed by 3-hydroxyacyl-CoA dehydrogenase / enoyl-CoA hydratase / 3-hydroxybutyryl-CoA epimerase: fadB_3 (A3L23_02185), fadJ (A3L23_02334).
* 3-Oxopimeloyl-CoA => Glutaryl-CoA. 3-Oxopimeloyl-CoA + CoA <=> Glutaryl-CoA + Acetyl-CoA (R05586, EC 2.3.1.16). Catalysed by acetyl-CoA acyltransferase: paaJ_2.
* Glutaryl-CoA => Crotonoyl-CoA. Glutaryl-CoA + Electron-transferring flavoprotein <=> Crotonoyl-CoA + Reduced electron-transferring flavoprotein + CO2 (R02488, EC 1.3.8.6). Catalysed by glutaryl-CoA dehydrogenase: acdA_1 (A3L23_00134), acdA_2 (A3L23_00311).
* Crotonoyl-CoA => (S)-3-Hydroxybutanoyl-CoA. (S)-3-Hydroxybutanoyl-CoA <=> Crotonoyl-CoA + H2O (R03026, EC 4.2.1.17). Catalysed by enoyl-CoA hydratase: echA8_2 (A3L23_03257), A3L23_04767; 3-hydroxyacyl-CoA dehydrogenase / enoyl-CoA hydratase / 3-hydroxybutyryl-CoA epimerase: fadB_3, fadJ; enoyl-CoA hydratase: fadB_2 (A3L23_01591).
* (S)-3-Hydroxybutanoyl-CoA => Acetoacetyl-CoA. (S)-3-Hydroxybutanoyl-CoA + NADP+ <=> Acetoacetyl-CoA + NADPH + H+ (R01976, EC 1.1.1.157). Catalysed by 3-hydroxybutyryl-CoA dehydrogenase: hbd_1 (A3L23_00405), fadB2_1 (A3L23_01485), hbd_2 (A3L23_02227), fadB2_2 (A3L23_02747).
* Acetoacetyl-CoA => Acetyl-CoA. 2 Acetyl-CoA <=> CoA + Acetoacetyl-CoA (R00238, EC 2.3.1.16, 2.3.1.9). Catalysed by acetyl-CoA C-acetyltransferase: fadA_1 (A3L23_00314), fadI (A3L23_01384), A3L23_02150, fadA_2 (A3L23_02333), A3L23_02960, A3L23_03568, pcaF (A3L23_03716); acetyl-CoA acyltransferase: paaJ_2.

## Compounds on the reference map, across all species
Pyruvate; Acetyl-CoA; Oxaloacetate; Acetaldehyde; Catechol; Succinyl-CoA; Phenol; 4-Hydroxybenzoate; Benzoate; 2,3-Dihydroxybenzoate; 3,4-Dihydroxybenzoate; Acetoacetyl-CoA; Benzoyl-CoA; Glutaryl-CoA; Hydroquinone; 3-Hydroxybenzoate; 2-Hydroxy-2,4-pentadienoate; 2,5-Dihydroxybenzoate; 2-Hydroxymuconate semialdehyde; 3-Oxoadipate; Crotonoyl-CoA; Pimeloyl-CoA; (S)-3-Hydroxybutanoyl-CoA; 3-Carboxy-cis,cis-muconate; 2-Carboxy-2,5-dihydro-5-oxofuran-2-acetate; Benzene; Resorcinol; 2-Maleylacetate; 3-Oxoadipyl-CoA; Glutaconyl-1-CoA; cis,cis-Muconate; 2-Hydroxymuconate; 4-Methoxybenzoate; Benzene-1,2,4-triol; 4-Hydroxybenzoyl-CoA; gamma-Oxalocrotonate; 2-Oxo-2,3-dihydrofuran-5-acetate; 4-Hydroxy-2-oxopentanoate; 2-Pyrone-4,6-dicarboxylate; 3-Hydroxy-cis,cis-muconate; 4-Oxocyclohexanecarboxylate; cis-1,2-Dihydrobenzene-1,2-diol; 4-Carboxy-4-hydroxy-2-oxoadipate; (1E,3E)-4-Hydroxybuta-1,3-diene-1,2,4-tricarboxylate; trans-4-Hydroxycyclohexanecarboxylate; (1E)-4-Oxobut-1-ene-1,2,4-tricarboxylate; 3-Carboxy-2-hydroxymuconate semialdehyde; 4-Carboxy-2-hydroxymuconate semialdehyde; 3-Carboxy-2,5-dihydro-5-oxofuran-2-acetate; 2-Hydroxy-2-hydropyrone-4,6-dicarboxylate; Parapyruvate; 4-Methylene-2-oxoglutarate; (1R,6S)-1,6-Dihydroxycyclohexa-2,4-diene-1-carboxylate; Cyclohexa-1,5-diene-1-carbonyl-CoA; 2-Aminobenzenesulfonate; 3-Sulfocatechol; 3-Hydroxypimeloyl-CoA; 3-Oxopimeloyl-CoA; 6-Carboxyhex-2-enoyl-CoA; 6-Hydroxycyclohex-1-ene-1-carbonyl-CoA; Cyclohexa-2,5-diene-1-carbonyl-CoA; Cyclohexa-1,4-diene-1-carbonyl-CoA; Cyclohex-1-ene-1-carbonyl-CoA; 2-Hydroxycyclohexane-1-carbonyl-CoA; 2-Oxocyclohexane-1-carbonyl-CoA; 6-Oxocyclohex-1-ene-1-carbonyl-CoA; Cyclohexane-1-carboxylate; Cyclohexane-1-carbonyl-CoA; 5-Carboxy-2-pentenoyl-CoA; (S)-5-Oxo-2,5-dihydrofuran-2-acetate; 3,4-Didehydroadipyl-CoA; 3,4-Didehydroadipyl-CoA semialdehyde; 2,3-Epoxy-2,3-dihydrobenzoyl-CoA; 2,6-Dihydroxybenzoate; cis-4-Hydroxycyclohexane-1-carboxylate; 4-Oxocyclohex-2-ene-1-carboxylate; 4-Oxocyclohex-2,5-dienecarboxylate

## Related pathways
* Glycolysis / Gluconeogenesis; Citrate cycle (TCA cycle); Tyrosine metabolism; Phenylalanine metabolism; Chlorocyclohexane and chlorobenzene degradation; Aminobenzoate degradation; Folate biosynthesis
